# Protein modification > lipidation > Cys-linked S-acylation

Organism: Miscanthus sinensis
Source: MapMan bin assignment (PLAZA 5.0)

Protein modification > lipidation > Cys-linked S-acylation > protein S-acyltransferase (6):
Misin08G065400 Misin18G205900 Misin10G128400 Misin07G065800 Misin09G152000 Misin19G203400

Identifier: 18.3.3
Parent bin: Protein modification > lipidation
Child terms with annotated genes: Protein modification > lipidation > Cys-linked S-acylation > protein S-acyltransferase (6)
